Organism: Apis cerana. Proteins placed by automatic annotation (unreviewed entries).

Sub-pathway: myo-inositol from D-glucose 6-phosphate
Step 1 of 2: inositol-3-phosphate synthase (EC 5.5.1.4). Genes: ACCB00440.2 (V9I9S1)
  D-glucose 6-phosphate = 1D-myo-inositol 3-phosphate [RHEA:10716]
Step 2 of 2: inositol-phosphate phosphatase (EC 3.1.3.25). Genes: ACCB10667 (V9IKX9)
  a myo-inositol phosphate + H2O = myo-inositol + phosphate [RHEA:24056]

Pathway: myo-inositol biosynthesis (polyol metabolism) in Apis cerana.
